Organism: Phocaeicola coprocola. Proteins placed by automatic annotation (unreviewed entries).

Other members. Genes: efp (DWY20_04635, A0A412GU09)

Pathway: polypeptide chain elongation (protein biosynthesis) in Phocaeicola coprocola.
